Organism: Petrocella atlantisensis. Proteins placed by automatic annotation (unreviewed entries).

Sub-pathway: 5-phospho-alpha-D-ribose 1-diphosphate from D-ribose 5-phosphate (route I)
Step 1 of 1: ribose-phosphate diphosphokinase (EC 2.7.6.1). Genes: prs (PATL70BA_1681, A0A3P7PF82)
  D-ribose 5-phosphate + ATP = 5-phospho-alpha-D-ribose 1-diphosphate + AMP + H(+) [RHEA:15609]

Pathway: 5-phospho-alpha-D-ribose 1-diphosphate biosynthesis (metabolic intermediate biosynthesis) in Petrocella atlantisensis.
